Clusters of the STRING functional association network
Organism: Acinetobacter nosocomialis

Mixed, incl. Cellular modified amino acid biosynthetic process, and mRNA processing: FolP, ARG16021.1, folE, ARG16973.1, ARG16974.1, ARG17186.1, panD, ARG18185.1, ARG18187.1, panC, panB, ARG18190.1, pcnB, ARG18192.1, ARG18193.1, ARG18194.1
Pantothenate biosynthesis, and mRNA processing: panD, ARG18185.1, ARG18187.1, panC, panB, pcnB
Tetrahydrofolate biosynthetic process: FolP, folE, ARG16973.1, ARG16974.1, ARG18190.1
Mixed, incl. Lipopolysaccharide biosynthesis, and Lipopolysaccharide transport: lpxC, ARG15404.1, ARG16153.1, kdsA, lpxA, lpxD, lpxH, lpxB, ARG17178.1, ARG17182.1, tadA, ARG17184.1, ung, ARG17187.1, ARG17188.1, ARG17189.1, ARG17190.1, ARG17191.1, ARG17192.1, ARG17193.1, kdsB, lpxK, msbA, ARG17198.1, ARG17199.1, ARG17200.1, ARG17201.1, rsmG, ARG17203.1, ARG17204.1, lptD, surA, lptB, lptA, lptC, ARG17563.1, ARG17564.1, lpxL, lptG, lptF
Mixed, incl. Prokaryotic N-terminal methylation motif, and Gram-negative-bacterium-type cell outer membrane assembly: ARG17182.1, tadA, ARG17184.1, ung, ARG17187.1, ARG17188.1, ARG17189.1, ARG17190.1, ARG17191.1, ARG17192.1, ARG17193.1, msbA, ARG17198.1, ARG17199.1, ARG17200.1, ARG17201.1, rsmG, ARG17203.1, ARG17204.1, lptD, surA
Mixed, incl. Gram-negative-bacterium-type cell outer membrane assembly, and Peptidoglycan turnover: ARG17192.1, ARG17193.1, msbA, ARG17198.1, ARG17199.1, ARG17200.1, ARG17201.1, rsmG, ARG17203.1, ARG17204.1, lptD, surA
Mixed, incl. TatD related DNase, and cyclic-di-GMP binding: ARG17192.1, ARG17193.1, msbA, ARG17198.1, ARG17199.1
Prokaryotic N-terminal methylation motif, and Pilin-like: ARG17187.1, ARG17188.1, ARG17189.1, ARG17190.1, ARG17191.1
Lipopolysaccharide biosynthesis, and Lipopolysaccharide transport: lpxC, ARG15404.1, ARG16153.1, kdsA, lpxA, lpxD, lpxH, lpxB, kdsB, lpxK, lptB, lptA, lptC, ARG17563.1, ARG17564.1, lpxL, lptG, lptF
Lipopolysaccharide biosynthesis: lpxC, ARG15404.1, ARG16153.1, kdsA, lpxA, lpxD, kdsB, lpxK, ARG17563.1, ARG17564.1, lpxL
Lipid A biosynthesis, and Lipopolysaccharide biosynthesis: lpxC, ARG15404.1, lpxA, lpxD, kdsB, lpxK
Lipopolysaccharide transport: lptB, lptA, lptC, lptG, lptF
Mixed, incl. Localization within membrane, and Biopolymer transport protein ExbD/TolR: ARG18683.1, lolA, ARG18741.1, lolD, pal, tolB, ARG16168.1, tolR, tolQ, ARG16171.1, ARG16770.1, bamA, ARG17169.1, ARG17170.1, ARG17171.1, ARG17172.1, ARG17466.1, ARG17776.1, ARG17777.1, bamE, bamD, ARG18878.1, lolB, ARG18359.1, ARG18360.1
Mixed, incl. Biopolymer transport protein ExbD/TolR, and MotA/TolQ/ExbB proton channel family: pal, tolB, ARG16168.1, tolR, tolQ, ARG16171.1, ARG17169.1, ARG17170.1, ARG17171.1, ARG17172.1, ARG18359.1, ARG18360.1
Mixed, incl. Protein import, and TonB C terminal: pal, tolB, ARG16168.1, tolR, tolQ, ARG16171.1
Biopolymer transport protein ExbD/TolR, and MotA/TolQ/ExbB proton channel family: ARG17169.1, ARG17170.1, ARG17171.1, ARG17172.1, ARG18359.1, ARG18360.1
Localization within membrane, and Tetratricopeptide repeat: ARG18683.1, lolA, ARG18741.1, lolD, bamA, ARG17466.1, ARG17776.1, ARG17777.1, bamE, bamD, ARG18878.1, lolB
Protein insertion into membrane: ARG18683.1, bamA, ARG17466.1, bamE, bamD
Lipoprotein localization: lolA, ARG18741.1, lolD, ARG18878.1, lolB
Mixed, incl. Transglycosylase SLT domain, and Enzyme binding: ARG15719.1, ARG15721.1, htpX, ARG18738.1, ARG16099.1, greB
Mixed, incl. Thiamine metabolism, and Riboflavin metabolism: ARG15173.1, ARG15217.1, ARG15257.1, glmS, glmU, thiL, nusB, ribH, ribB, ARG15333.1, glmM, tenA, ribA, ARG15799.1, ARG15800.1, ARG15801.1, thiE, ARG16446.1, thiG, ARG16464.1, ARG16661.1, thiM, ARG16976.1, ARG17959.1, ARG17960.1, ARG17994.1, ribB-2, ARG18034.1, orn, rsgA, ARG18305.1, grxC, thiC, ARG18564.1, ARG18565.1, ribD, nrdR, ARG18568.1, ARG18569.1, ARG18570.1, ARG18572.1
Mixed, incl. Riboflavin metabolism, and Amino sugar and nucleotide sugar metabolism: ARG15173.1, ARG15217.1, ARG15257.1, glmS, glmU, nusB, ribH, ribB, ARG15333.1, glmM, ribA, ARG15799.1, ARG15800.1, ARG15801.1, ARG16661.1, ARG17994.1, ribB-2, ARG18564.1, ARG18565.1, ribD, nrdR, ARG18568.1, ARG18569.1, ARG18570.1, ARG18572.1
Riboflavin metabolism, and DedA family: ARG15217.1, ARG15257.1, ribH, ribB, ribA, ARG16661.1, ribB-2, ARG18564.1, ARG18565.1, ribD, nrdR, ARG18568.1, ARG18569.1, ARG18570.1
Riboflavin metabolic process: ribH, ribB, ribA, ribB-2, ARG18564.1, ribD
Mixed, incl. ATP-cone domain, and Ammonium Transporter Family: ARG18565.1, nrdR, ARG18568.1, ARG18569.1, ARG18570.1
Mixed, incl. Phosphoglucomutase/phosphomannomutase, C-terminal domain, and SIS domain: ARG15173.1, glmS, glmU, nusB, ARG15333.1, glmM, ARG15799.1, ARG15800.1, ARG15801.1, ARG17994.1
Phosphoglucomutase/phosphomannomutase, C-terminal domain, and SIS domain: ARG15173.1, glmS, glmU, glmM, ARG17994.1
Thiamine metabolism, and ThiF family: thiL, tenA, thiE, ARG16446.1, thiG, ARG16464.1, thiM, ARG16976.1, ARG17959.1, ARG17960.1, ARG18034.1, orn, rsgA, ARG18305.1, grxC, thiC
Thiamine metabolic process, and ThiF family: tenA, thiE, ARG16446.1, thiG, ARG16464.1, thiM, ARG16976.1, ARG17959.1, ARG17960.1, ARG18034.1, thiC
Thiamine diphosphate metabolic process, and ThiF family: ARG16446.1, thiG, ARG16464.1, ARG16976.1, thiC
Mixed, incl. Glutaredoxin, and Rhodanese-like domain: thiL, orn, rsgA, ARG18305.1, grxC
Mixed, incl. Leucyltransferase activity, and Thioredoxin reductase: ARG16709.1, ClpA, clpS, ARG16712.1, ARG16714.1, ARG16715.1, ARG17990.1, trxB, aat, bpt
Mixed, incl. Clp amino terminal domain, pathogenicity island component, and Ribosomal protein L7/L12, C-terminal/adaptor protein ClpS-like: ARG16709.1, ClpA, clpS, ARG16712.1, ARG16715.1
Nicotinate and nicotinamide metabolism, and Asparaginase activity: ARG15196.1, ARG15305.1, pncB, ARG15938.1, ARG16181.1, ARG16199.1, ARG16394.1, nadK, ARG16558.1, ARG16765.1, ARG16766.1, ARG18785.1, ARG16767.1, aspA, ARG17159.1, cysQ, ARG17161.1, ARG18824.1, ARG17284.1, ARG17357.1, ARG17665.1, ARG17759.1, nadE, nadA, ARG18205.1, ARG18206.1, ARG18207.1, ARG18910.1, ARG18387.1, truA
Nicotinate and nicotinamide metabolism, and Asparaginase activity: ARG15196.1, ARG15305.1, pncB, ARG15938.1, ARG16181.1, ARG16199.1, ARG16394.1, nadK, ARG16558.1, aspA, ARG18824.1, ARG17284.1, ARG17357.1, ARG17665.1, ARG17759.1, nadE, nadA, ARG18205.1, ARG18206.1, ARG18207.1, ARG18910.1, ARG18387.1, truA
Nicotinate and nicotinamide metabolism: ARG15305.1, pncB, ARG15938.1, ARG16181.1, ARG16394.1, nadK, ARG16558.1, ARG18824.1, ARG17357.1, ARG17665.1, ARG17759.1, nadE, ARG18205.1, ARG18206.1, ARG18207.1
Nicotinate and nicotinamide metabolism: ARG16181.1, ARG16394.1, nadK, ARG18824.1, nadE
Mixed, incl. Competence-damaged protein, and NADP catabolic process: ARG15305.1, pncB, ARG16558.1, ARG17357.1, ARG17665.1, ARG17759.1
Ribosome: rpmH, prfB, rpsP, rplS, rpsJ, rplC, rplD, rplW, rplB, rpsS, rplV, rpsC, rplP, rpmC, rpsQ, rplN, rplX, rplE, rpsN, rpsH, rplF, rplR, rpsE, rpmD, rplO, secY, rpmJ, rpsM, rpsK, rpsD, rplQ, rpsI, rplM, rplU, rpmA, efp, rpsB, tsf, rpsU, rpsF, rpsR, rplI, rpsT, ARG17653.1, tuf, fusA, rpsG, rpsL, rplY, rpmF, rplT, rpmI, rpmB, rpmG, rpsO, rplL, rplJ, rplA, rplK, ARG18522.1
Asparaginase activity, and Aspartate metabolic process: ARG15196.1, ARG16199.1, aspA, ARG17284.1, nadA, ARG18387.1
